Organism: Panicum hallii ("FIL2")

Inferred computationally, by protein orthology, from the curated rice pathway; names of forms and residue numbers follow that pathway's proteins.

Steps:

Step 1. sucrose+sucrose->1-kestotriose+beta-D-glucose
Inputs: 2 Suc
Outputs: 1-kestotriose + beta-D-glucose
Location: cytosol
Catalysed by: beta-fructofuranosidase, sucrose 1F-fructosyltransferase activity (EC 2.4.1.99)
Where:
  Suc = sucrose
  1-kestotriose = 1-kestose
  beta-D-glucose = D-glucopyranose
  beta-fructofuranosidase = any of GQ55_1G005100, GQ55_7G226900

Participating genes (2): GQ55_1G005100, GQ55_7G226900

These steps make up the pathway: Fructan biosynthesis
Plant Reactome R-PHA-1119360; GO: fructan biosynthetic process (GO:0010146)

Part of: Carbohydrate metabolism